Path2Models BMID000000141559: Biotin metabolism
Organism: Aerococcus urinae (strain ACS-120-V-Col10a)
8 reactions and 5 genes.
The model assigns no subsystems; reactions are grouped by the KEGG pathway of their KEGG reaction, so a group may be only a fragment of its pathway. Arrows are two-way because the pipeline did not curate directions.

- H(+) + AMP + Holo-[carboxylase] ⇌ biotinyl-5'-AMP + Apo-[carboxylase] in the intracellular. Biotinyl-5'-AMP:apo-[carboxylase] ligase (AMP-forming) (EC 6.3.4.10, 6.3.4.11, 6.3.4.15, 6.3.4.9), encoded by HMPREF9243_1714.
- H(+) + ATP + biotin ⇌ diphosphate(3-) + biotinyl-5'-AMP in the intracellular. biotin:CoA ligase (AMP-forming) (EC 6.2.1.11, 6.3.4.10, 6.3.4.11, 6.3.4.15, 6.3.4.9), encoded by HMPREF9243_1714.
- H(+) + NADPH + 3-Ketoglutaryl-[acp] methyl ester ⇌ NADP(+) + 3-Hydroxyglutaryl-[acp] methyl ester in the intracellular. 3-hydroxyglutaryl-[acp]-methyl-ester:NADP+ oxidoreductase (EC 1.1.1.100), encoded by HMPREF9243_0981 or HMPREF9243_1163.
- H2O + Enoylglutaryl-[acp] methyl ester ⇌ 3-Hydroxyglutaryl-[acp] methyl ester in the intracellular. 3-hydroxyglutaryl-[acp]-methyl-ester hydro-lyase (EC 4.2.1.59), encoded by HMPREF9243_0984.
- H(+) + NADPH + 3-Ketopimeloyl-[acp] methyl ester ⇌ NADP(+) + 3-Hydroxypimeloyl-[acp] methyl ester in the intracellular. 3-hydroxypimeloyl-[acp]-methyl-ester:NADP+ oxidoreductase (EC 1.1.1.100), encoded by HMPREF9243_0981 or HMPREF9243_1163.
- H2O + Enoylpimeloyl-[acp] methyl ester ⇌ 3-Hydroxypimeloyl-[acp] methyl ester in the intracellular. 3-hydroxypimeloyl-[acp]-methyl-ester hydro-lyase (EC 4.2.1.59), encoded by HMPREF9243_0984.
- CO(2) + holo-[acyl-carrier protein] + 3-Ketopimeloyl-[acp] methyl ester ⇌ carboxyacetyl-[acyl-carrier protein] + Glutaryl-[acp] methyl ester in the intracellular. glutaryl-[acp]-methyl-ester:malonyl-[acyl-carrier protein] C-acyltransferase (decarboxylating) (EC 2.3.1.179, 2.3.1.41), encoded by HMPREF9243_0982.
- CO(2) + holo-[acyl-carrier protein] + 3-Ketoglutaryl-[acp] methyl ester ⇌ carboxyacetyl-[acyl-carrier protein] + Malonyl-[acp] methyl ester in the intracellular. malonyl-[acyl-carrier protein]-methyl-ester:malonyl-[acyl-carrier protein] C-acyltransferase (EC 2.3.1.179, 2.3.1.41), encoded by HMPREF9243_0982.